4-aminobutanoate degradation in Trichoderma atroviride IMI 206040

Class: Amino-acid degradation. Proteins placed by automatic annotation (unreviewed entries).

Member: succinate-semialdehyde dehydrogenase (NAD(+)) (EC 1.2.1.24); succinate-semialdehyde dehydrogenase [NAD(P)(+)] (EC 1.2.1.16); succinate-semialdehyde dehydrogenase (NADP(+)) (EC 1.2.1.79). Genes: TRIATDRAFT_29283 (G9P4A7), TRIATDRAFT_128472 (G9P9W4)
  succinate semialdehyde + NAD(+) + H2O = succinate + NADH + 2 H(+) [RHEA:13217]
  succinate semialdehyde + NADP(+) + H2O = succinate + NADPH + 2 H(+) [RHEA:13213]
